Organism: Thellungiella parvula
Source: PlantRegMap
Method: promoter motif matches that lie in conserved elements or pass the FunTFBS conservation filter

Targets with a functional binding site (FunTFBS) (211):
Tp5g10180, Tp6g22370, Tp1g16900, Tp4g24690, Tp7g26250, Tp3g01070, Tp5g30870, Tp3g23190, Tp6g17080, Tp7g28990, Tp1g35100, Tp6g20310, Tp4g28320, Tp2g27230, Tp5g02340, Tp2g30140, Tp2g21170, Tp4g17940, Tp3g02340, Tp1g20330, Tp6g05580, Tp1g18250, Tp6g03920, Tp7g16170, Tp6g05870,
Tp4g15690, Tp7g35860, Tp5g29120, Tp1g05010, Tp5g24920, Tp5g27160, Tp6g40180, Tp5g30590, Tp2g19470, Tp5g24120, Tp5g34140, Tp4g28820, Tp5g12580, Tp7g23600, Tp2g28020, Tp6g34600, Tp3g00560, Tp7g13090, Tp1g16400, Tp3g15150, Tp5g09320, Tp4g24910, Tp2g22600, Tp5g22020, Tp3g18940,
Tp5g30200, Tp2g15220, Tp2g20710, Tp4g25340, Tp6g37500, Tp1g21140, Tp2g29550, Tp4g21100, Tp4g13050, Tp1g12640, Tp2g03940, Tp3g09380, Tp1g17500, Tp5g26960, Tp5g32600, Tp6g20140, Tp2g29900, Tp1g40800, Tp6g06110, Tp6g19070, Tp1g03060, Tp1g16960, Tp3g02350, Tp5g10440, Tp6g22780,
Tp3g01580, Tp1g12120, Tp5g17880, Tp3g13190, Tp7g18310, Tp5g11400, Tp5g30800, Tp2g27120, Tp4g23840, Tp7g21560, Tp4g21210, Tp1g11360, Tp1g13610, Tp2g06100, Tp5g34720, Tp7g11740, Tp1g23120, Tp6g20180, Tp6g32710, Tp4g21150, Tp5g07800, Tp7g06150, Tp5g08870, Tp2g20340, Tp5g10590,
Tp7g36090, Tp6g23270, Tp1g26590, Tp5g03430, Tp7g15040, Tp2g23050, Tp1g17770, Tp7g34800, Tp3g23150, Tp1g20780, Tp6g20170, Tp3g10740, Tp3g20140, Tp1g17760, Tp3g07280, Tp1g11550, Tp5g13060, Tp5g08960, Tp5g13450, Tp7g30520, Tp3g09900, Tp1g14370, Tp2g16660, Tp2g20130, Tp5g34410,
Tp2g01310, Tp3g07110, Tp5g10770, Tp1g21790, Tp5g34090, Tp2g29870, Tp5g22240, Tp1g07150, Tp1g40810, Tp5g04090, Tp3g22040, Tp7g20350, Tp5g16000, Tp2g18400, Tp7g26630, Tp1g40200, Tp1g39060, Tp3g15470, Tp4g27980, Tp5g06960, Tp2g03060, Tp2g00300, Tp6g39790, Tp1g38770, Tp6g28020,
Tp3g33320, Tp4g27950, Tp6g02340, Tp6g20350, Tp6g27780, Tp3g15540, Tp1g04610, Tp6g33480, Tp1g38050, Tp3g13490, Tp6g16340, Tp1g39070, Tp3g08260, Tp6g23260, Tp7g23140, Tp5g07480, Tp4g18200, Tp3g13750, Tp1g05020, Tp5g35360, Tp7g16600, Tp4g02420, Tp1g03400, Tp3g08610, Tp7g05190,
Tp5g07460, Tp3g01450, Tp1g01980, Tp7g28960, Tp4g29280, Tp5g10450, Tp3g03240, Tp2g12120, Tp5g00540, Tp6g26690, Tp1g38760, Tp6g26700, Tp3g20150, Tp4g22000, Tp6g27330, Tp2g27240, Tp3g15990, Tp3g10730, Tp7g35160, Tp6g07410, Tp1g33520, Tp3g01610, Tp5g02790, Tp6g35620, Tp6g38000,
Tp3g17590, Tp5g33760, Tp5g34050, Tp3g03230, Tp3g17750, Tp1g23830, Tp6g40470, Tp6g03810, Tp4g13750, Tp1g18590, Tp7g23500

Targets with a motif in a conserved element (267):
Tp3g12870, Tp4g00650, Tp4g12280, Tp7g29540, Tp1g40300, Tp1g08500, Tp3g27060, Tp5g09400, Tp1g22870, Tp6g28070, Tp7g23720, Tp1g23060, Tp1g35840, Tp6g01330, Tp2g07460, Tp3g01830, Tp6g03120, Tp1g27720, Tp2g26780, Tp2g02010, Tp4g04810, Tp7g24890, Tp1g03330, Tp3g11550, Tp1g16000,
Tp4g16730, Tp3g09040, Tp6g15430, Tp1g34920, Tp3g13780, Tp4g25300, Tp5g31270, Tp7g17660, Tp1g10820, Tp7g18200, Tp7g25470, Tp7g22240, Tp1g01650, Tp4g12290, Tp3g08000, Tp5g07220, Tp3g29400, Tp2g26470, Tp3g22750, Tp3g13970, Tp5g27990, Tp6g06760, Tp2g11240, Tp2g22430, Tp6g20460,
Tp2g17730, Tp3g19300, Tp5g22690, Tp7g26940, Tp7g36130, Tp2g00280, Tp5g25890, Tp2g07710, Tp5g29980, Tp3g32780, Tp4g00870, Tp7g35700, Tp6g13090, Tp6g23590, Tp5g20630, Tp2g03160, Tp3g08700, Tp7g05520, Tp7g12490, Tp2g25670, Tp1g26530, Tp5g15670, Tp3g07150, Tp7g14660, Tp7g16560,
Tp6g03570, Tp2g13590, Tp4g12370, Tp6g04720, Tp5g27980, Tp6g31870, Tp4g19380, Tp1g27150, Tp6g38190, Tp3g11360, Tp2g17720, Tp1g18470, Tp6g14460, Tp4g22880, Tp7g19990, Tp6g39260, Tp1g32600, Tp7g17840, Tp3g05800, Tp6g03980, Tp7g15710, Tp2g10580, Tp5g23750, Tp3g01300, Tp6g19470,
Tp1g27210, Tp6g35560, Tp3g10520, Tp3g22700, Tp1g19680, Tp5g11790, Tp5g15650, Tp1g00790, Tp5g22900, Tp4g19540, Tp1g20890, Tp6g30390, Tp7g34560, Tp6g40460, Tp1g19340, Tp1g16350, Tp2g30760, Tp3g10530, Tp3g09660, Tp7g34440, Tp6g40930, Tp7g26420, Tp5g09950, Tp4g29710, Tp1g37260,
Tp3g02040, Tp1g40550, Tp6g20900, Tp3g04770, Tp6g01700, Tp6g18040, Tp5g32830, Tp1g27970, Tp1g26350, Tp6g40630, Tp7g35880, Tp7g14890, Tp1g22690, Tp3g00120, Tp4g20380, Tp7g33740, Tp5g09150, Tp5g02810, Tp7g14670, Tp6g06220, Tp2g16980, Tp3g33740, Tp1g40460, Tp6g38540, Tp6g40620,
Tp7g24740, Tp1g18500, Tp5g15980, Tp5g28360, Tp5g29470, Tp3g16420, Tp7g17830, Tp7g33790, Tp6g39940, Tp4g00880, Tp5g07540, Tp3g14210, Tp4g27960, Tp1g12700, Tp3g14290, Tp1g09280, Tp3g29270, Tp1g20220, Tp5g00820, Tp7g32280, Tp6g18030, Tp2g08140, Tp1g02850, Tp6g00450, Tp5g27580,
Tp1g12960, Tp6g02410, Tp6g17070, Tp7g21930, Tp3g09800, Tp3g00090, Tp1g06380, Tp5g27110, Tp6g16670, Tp4g22080, Tp3g15210, Tp3g10120, Tp5g00150, Tp6g28080, Tp5g09160, Tp1g40640, Tp6g00960, Tp6g14450, Tp2g04690, Tp2g08630, Tp1g00220, Tp6g26930, Tp5g02280, Tp2g16030, Tp1g28600,
Tp1g40290, Tp1g14130, Tp6g30990, Tp5g01270, Tp6g02020, Tp1g19460, Tp3g17550, Tp6g11960, Tp5g26150, Tp3g14270, Tp1g15370, Tp1g02070, Tp2g10330, Tp5g02470, Tp5g30210, Tp1g09880, Tp1g17630, Tp3g14500, Tp3g17250, Tp4g01860, Tp7g19070, Tp4g16720, Tp2g25130, Tp1g22580, Tp3g01620,
Tp5g28010, Tp3g18090, Tp5g17200, Tp4g25310, Tp6g30620, Tp5g32990, Tp4g01570, Tp2g12860, Tp3g08690, Tp2g24610, Tp6g28910, Tp6g39680, Tp1g00590, Tp6g28250, Tp1g37180, Tp7g17210, Tp5g08400, Tp5g06820, Tp5g02110, Tp2g18820, Tp4g26990, Tp3g15220, Tp4g29210, Tp7g33730, Tp7g29410,
Tp3g31650, Tp5g19570, Tp1g02860, Tp5g08950, Tp3g05660, Tp2g24070, Tp7g18130, Tp5g28080, Tp6g27450, Tp1g28770, Tp5g00380, Tp5g23940, Tp4g04680, Tp5g29970, Tp7g01430, Tp5g28020, Tp4g11640

Regulon: Tp3g33420 targets
